EMBL GEMs Thermomonospora chromogena DSM 43794: Arginine and proline metabolism
Organism: Thermomonospora chromogena DSM 43794
32 reactions and 33 genes.
The model file names no subsystems; reactions are grouped by the subsystem or pathway that their identifiers have in BiGG, VMH, KEGG or MetaCyc, so a group may be only a fragment of its pathway.

1. Acetylornithine deacetylase, EC 3.5.1.16
   N2-Acetyl-L-ornithine + H2O → Acetate + Ornithine  (cytosol)
   Genes: WP_093258246.1

2. Ornithine carbamoyltransferase, EC 2.1.3.3
   Carbamoyl phosphate + Ornithine ⇌ L-Citrulline + H+ + Phosphate  (cytosol)
   Genes: WP_093261878.1

3. Argininosuccinate synthase, EC 6.3.4.5
   L-Aspartate + ATP + L-Citrulline → AMP + N(omega)-(L-Arginino)succinate + H+ + Diphosphate  (cytosol)
   Genes: WP_093260963.1 or WP_093261874.1

4. Argininosuccinate lyase, EC 4.3.2.1
   N(omega)-(L-Arginino)succinate ⇌ L-Arginine + Fumarate  (cytosol)
   Genes: WP_093260963.1 or WP_093261872.1

5. Ornithine transaminase, EC 2.6.1.13
   2-Oxoglutarate + Ornithine → L-Glutamate + L-Glutamate 5-semialdehyde  (cytosol)
   Genes: WP_093259689.1

6. L-glutamate 5-semialdehyde dehydratase (spontaneous)
   L-Glutamate 5-semialdehyde → 1-Pyrroline-5-carboxylate + H+ + H2O  (cytosol)
   Genes: none (spontaneous)

7. 1-pyrroline-5-carboxylate dehydrogenase, EC 1.5.1.12
   1-Pyrroline-5-carboxylate + 2 H2O + NAD+ → L-Glutamate + H+ + NADH  (cytosol)
   Genes: WP_093260304.1

8. N-acetylglutamate synthase, EC 2.3.1.1
   Acetyl-CoA + L-Glutamate → N-Acetyl-L-glutamate + CoA + H+  (cytosol)
   Genes: WP_093258208.1 or WP_093261884.1

9. Acetylglutamate kinase, EC 2.7.2.8
   N-Acetyl-L-glutamate + ATP → N-Acetyl-L-glutamyl 5-phosphate + ADP  (cytosol)
   Genes: WP_093261882.1

10. N-acetyl-g-glutamyl-phosphate reductase, EC 1.2.1.38
   N-Acetyl-L-glutamate 5-semialdehyde + NADP+ + Phosphate ⇌ N-Acetyl-L-glutamyl 5-phosphate + H+ + NADPH  (cytosol)
   Genes: WP_093261886.1

11. Acetylornithine transaminase, EC 2.6.1.11
   N2-Acetyl-L-ornithine + 2-Oxoglutarate ⇌ N-Acetyl-L-glutamate 5-semialdehyde + L-Glutamate  (cytosol)
   Genes: WP_093261880.1

12. N-acetylornithine deacetylase
   N-Acetyl-L-glutamate 5-semialdehyde + H2O → Acetate + L-Glutamate 5-semialdehyde  (cytosol)
   Genes: WP_093258246.1

13. Glutamate 5-kinase, EC 2.7.2.11
   ATP + L-Glutamate → ADP + L-Glutamate 5-phosphate  (cytosol)
   Genes: WP_093264769.1

14. Glutamate-5-semialdehyde dehydrogenase, EC 1.2.1.41
   L-Glutamate 5-phosphate + H+ + NADPH → L-Glutamate 5-semialdehyde + NADP+ + Phosphate  (cytosol)
   Genes: WP_093262767.1

15. Glutamate 5 semialdehyde dehydrogenase, EC 1.2.1.41
   L-Glutamate 5-phosphate + H+ + NADH → L-Glutamate 5-semialdehyde + NAD+ + Phosphate  (cytosol)
   Genes: WP_093262767.1

16. 2-keto-4-methylthiobutyrate transamination, EC 2.6.1.5, 2.6.1.57
   L-Glutamate + 2-keto-4-methylthiobutyrate → 2-Oxoglutarate + L-Methionine  (cytosol)
   Genes: WP_093257060.1

17. 4-aminobutyrate transaminase, EC 2.6.1.19
   4-Aminobutanoate + 2-Oxoglutarate → L-Glutamate + Succinic semialdehyde  (cytosol)
   Genes: WP_093256992.1 or WP_093259537.1 or WP_093259541.1

18. Succinate-semialdehyde dehydrogenase (NAD), EC 1.2.1.24
   H2O + NAD+ + Succinic semialdehyde → 2 H+ + NADH + Succinate  (cytosol)
   Genes: WP_093259544.1 or WP_093263912.1

19. Succinate-semialdehyde dehydrogenase (NADP), EC 1.2.1.79
   H2O + NADP+ + Succinic semialdehyde → 2 H+ + NADPH + Succinate  (cytosol)
   Genes: WP_093259372.1 or WP_093259544.1 or WP_093262810.1

20. Putrescine Transaminase, EC 2.6.1.82
   2-Oxoglutarate + Putrescine → 4-Aminobutanal + L-Glutamate  (cytosol)

21. Aminobutyraldehyde dehydrogenase, EC 1.2.1.3
   4-Aminobutanal + H2O + NAD+ → 4-Aminobutanoate + 2 H+ + NADH  (cytosol)
   Genes: WP_093257148.1 or WP_093258884.1

22. Pyrroline-5-carboxylate reductase, EC 1.5.1.2
   1-Pyrroline-5-carboxylate + 2 H+ + NADPH → NADP+ + L-Proline  (cytosol)
   Genes: WP_093258756.1

23. Proline dehydrogenase, EC 1.5.99.8
   FAD + L-Proline → 1-Pyrroline-5-carboxylate + FADH2 + H+  (cytosol)
   Genes: WP_093260305.1

24. Pyrroline-5-carboxylate reductase(nadh), EC 1.5.99.8
   1-Pyrroline-5-carboxylate + 2 H+ + NADH → NAD+ + L-Proline  (cytosol)
   Genes: WP_093258756.1

25. Adenosylmethionine decarboxylase, EC 4.1.1.50
   S-Adenosyl-L-methionine + H+ → S-Adenosylmethioninamine + CO2  (cytosol)

26. Spermidine synthase, EC 2.5.1.16
   S-Adenosylmethioninamine + Putrescine → 5-Methylthioadenosine + H+ + Spermidine  (cytosol)
   Genes: WP_093257223.1 or WP_093264223.1

27. 5  methylthioadenosine phosphorylase, EC 2.4.2.28
   5-Methylthioadenosine + Phosphate → Adenine + 5-Methylthio-5-deoxy-D-ribose 1-phosphate  (cytosol)
   Genes: WP_093257922.1

28. 5-methylthioribose-1-phosphate isomerase, EC 5.3.1.23
   5-Methylthio-5-deoxy-D-ribose 1-phosphate ⇌ 5-Methylthio-5-deoxy-D-ribulose 1-phosphate  (cytosol)
   Genes: WP_093264194.1

29. 5-Methylthio-5-deoxy-D-ribulose 1-phosphate dehydratase, EC 4.2.1.109
   5-Methylthio-5-deoxy-D-ribulose 1-phosphate → H2O + 2,3-diketo-5-methylthio-1-phosphopentane  (cytosol)

30. 2 3 diketo 5 methylthio 1 phosphopentane degradation reaction
   3 H2O + 2,3-diketo-5-methylthio-1-phosphopentane → Formate + 6 H+ + Phosphate + 2-keto-4-methylthiobutyrate  (cytosol)

31. Aminopeptidase (pro-gly)
   H2O + L-Prolinylglycine → Glycine + L-Proline  (cytosol)
   Genes: WP_093257724.1

32. Carbamoyl-phosphate synthase (glutamine-hydrolysing), EC 6.3.5.5
   2 ATP + L-Glutamine + H2O + Bicarbonate → 2 ADP + Carbamoyl phosphate + L-Glutamate + 2 H+ + Phosphate  (cytosol)
   Genes: WP_093260045.1 or WP_093260047.1

Genes: WP_093256992.1, WP_093259537.1, WP_093259541.1, WP_093257148.1, WP_093258884.1, WP_093261882.1, WP_093258208.1, WP_093261884.1, WP_093258246.1, WP_093261880.1, WP_093261886.1, WP_093257724.1, WP_093260963.1, WP_093261872.1, WP_093261874.1, WP_093260045.1, WP_093260047.1, WP_093262767.1, WP_093264769.1, WP_093257922.1, WP_093264194.1, WP_093261878.1, WP_093259689.1, WP_093260304.1, WP_093258756.1, WP_093260305.1, WP_093257223.1, WP_093264223.1, WP_093259544.1, WP_093263912.1, WP_093259372.1, WP_093262810.1, WP_093257060.1